Dimethylallyl diphosphate biosynthesis in Streptomyces fungicidicus

Class: Isoprenoid biosynthesis. Proteins placed by automatic annotation (unreviewed entries).

Sub-pathway: dimethylallyl diphosphate from (2E)-4-hydroxy-3-methylbutenyl diphosphate
Step 1 of 1: 4-hydroxy-3-methylbut-2-enyl diphosphate reductase (EC 1.17.7.4). Genes: ispH (CNQ36_22975, A0A494V4J3)
  isopentenyl diphosphate + 2 oxidized [2Fe-2S]-[ferredoxin] + H2O = (2E)-4-hydroxy-3-methylbut-2-enyl diphosphate + 2 reduced [2Fe-2S]-[ferredoxin] + 2 H(+) [RHEA:24488]
  dimethylallyl diphosphate + 2 oxidized [2Fe-2S]-[ferredoxin] + H2O = (2E)-4-hydroxy-3-methylbut-2-enyl diphosphate + 2 reduced [2Fe-2S]-[ferredoxin] + 2 H(+) [RHEA:24825]

Sub-pathway: dimethylallyl diphosphate from isopentenyl diphosphate
Step 1 of 1: isopentenyl-diphosphate Delta-isomerase (EC 5.3.3.2). Genes: idi (CNQ36_30940, A0A494UYD4)
  isopentenyl diphosphate = dimethylallyl diphosphate [RHEA:23284]
